Organism: Virgibacillus necropolis. Proteins placed by automatic annotation (unreviewed entries).

Sub-pathway: spermidine from putrescine
Step 1 of 1: spermidine synthase (EC 2.5.1.16). Genes: speE (CFK40_02940, A0A221M8R4), speE (CFK40_08215, A0A221MBE5)
  S-adenosyl 3-(methylsulfanyl)propylamine + putrescine = S-methyl-5'-thioadenosine + spermidine + H(+) [RHEA:12721]

Pathway: spermidine biosynthesis (amine and polyamine biosynthesis) in Virgibacillus necropolis.
